MapMan bin: signalling > G-proteins
Species: Eucalyptus grandis
Database: MapMan bin assignment (MapMan 3, Phytozome 201)
Identifier: 30.5
Parent bin: signalling

Genes assigned to this bin (220):
LOC104449318, EUGRSUZ_K01783, EUGRSUZ_A00325, LOC104424636, LOC104425826, LOC104438265, EUGRSUZ_K01766, LOC104454279, EUGRSUZ_L03330, LOC104417334, LOC104426658, EUGRSUZ_I01221, LOC104444275, EUGRSUZ_E02646, EUGRSUZ_A00337, LOC104423117, LOC104448342, LOC104432737, LOC104436642, XM_030643018.1, LOC104425189, LOC104426720, LOC104443440, LOC104454127, LOC104439713,
LOC104432331, EUGRSUZ_L01356, LOC104441463, EUGRSUZ_L02974, LOC120291677, LOC104430634, LOC104437467, EUGRSUZ_L03554, LOC104440480, LOC104425645, LOC104443391, LOC104456367, LOC104449649, LOC104457004, LOC104452029, EUGRSUZ_A00338, EUGRSUZ_L02065, LOC104423097, EUGRSUZ_E02766, LOC104422210, EUGRSUZ_A00345, LOC104426381, LOC104450106, LOC104448475, LOC104419576,
LOC104432513, LOC104421360, LOC104449817, EUGRSUZ_I01219, EUGRSUZ_L01396, EUGRSUZ_A00323, LOC104449879, LOC104422993, EUGRSUZ_L03513, LOC104452002, XM_030645328.1, XM_030626388.1, LOC104449793, LOC104449700, EUGRSUZ_C01294, LOC104424409, LOC104432632, EUGRSUZ_L02069, LOC104445637, LOC104450808, LOC104441385, LOC104433967, LOC104450140, LOC104433075, LOC104456330,
LOC104441637, LOC104436643, LOC104418419, LOC104449867, LOC104451764, EUGRSUZ_K03429, XM_030642680.1, LOC104456020, LOC104418830, LOC104450016, LOC104448892, EUGRSUZ_H00640, LOC104440983, LOC104421829, LOC104450097, EUGRSUZ_K01568, XM_030641906.1, EUGRSUZ_K01370, LOC104443333, LOC104419642, LOC104426429, LOC104441953, XM_030635932.1, LOC104437937, LOC104425947,
EUGRSUZ_A00206, LOC104456494, EUGRSUZ_A00324, LOC104415226, EUGRSUZ_A00336, LOC104444319, XM_030649922.1, LOC104436818, LOC104454488, XM_030632656.1, LOC104439167, LOC104437058, EUGRSUZ_F03444, LOC104425833, EUGRSUZ_A00339, XM_030634702.1, LOC104420539, LOC104440373, EUGRSUZ_A00341, LOC104442954, LOC104419717, LOC104447719, LOC104451348, XM_030645661.1, EUGRSUZ_L02718,
LOC104445778, EUGRSUZ_E01168, EUGRSUZ_I01471, LOC104448500, LOC104421903, EUGRSUZ_C01297, LOC104431313, LOC104433924, LOC104422039, LOC104418995, LOC104441327, EUGRSUZ_C04170, LOC104423099, LOC104418795, LOC104428195, LOC104456226, LOC104445525, LOC104418193, LOC104427493, LOC104419475, LOC104435120, XM_030652130.1, LOC104441488, XM_030630859.1, LOC104415826,
LOC104449800, EUGRSUZ_L01744, EUGRSUZ_A00207, LOC104426816, EUGRSUZ_K01722, LOC104423556, LOC104441935, LOC104444625, LOC104422786, EUGRSUZ_A00343, EUGRSUZ_K01980, LOC104422498, LOC104445615, LOC104441759, LOC104415837, EUGRSUZ_L02066, LOC104433064, EUGRSUZ_L01748, LOC104449469, EUGRSUZ_A00344, EUGRSUZ_C03821, LOC104445740, LOC104440885, LOC104415851, LOC104422510,
LOC104450216, LOC104453429, LOC104456333, LOC104443636, XM_030632066.1, LOC108955653, LOC104422460, EUGRSUZ_A00209, XM_030624129.1, LOC104444516, XM_030628880.1, LOC104430277, EUGRSUZ_C01293, EUGRSUZ_A00334, EUGRSUZ_K01761, LOC104452635, EUGRSUZ_F01198, LOC104436761, XM_030638228.1, EUGRSUZ_A00342, LOC104445855, LOC104452134, LOC104448986, LOC104456708, LOC104436348,
EUGRSUZ_L01745, XM_030636257.1, LOC104437687, EUGRSUZ_K01566, XM_030629103.1, EUGRSUZ_K02006, LOC104449392, EUGRSUZ_G02485, LOC104444101, EUGRSUZ_A00332, LOC104422375, XM_030624846.1, XM_030634156.1, EUGRSUZ_F00067, LOC104438263, LOC104455468, LOC104440715, LOC104429473, LOC104424319, LOC104436355
